Organism: Providencia alcalifaciens DSM 30120. Proteins placed by automatic annotation (unreviewed entries).

Member: glycerol-3-phosphate dehydrogenase [NAD(P)(+)] (EC 1.1.1.94); glycerol-3-phosphate dehydrogenase (NAD(+)) (EC 1.1.1.8). Genes: gpsA (PROVALCAL_03651, B6XJU3)
  sn-glycerol 3-phosphate + NAD(+) = dihydroxyacetone phosphate + NADH + H(+) [RHEA:11092]
  sn-glycerol 3-phosphate + NADP(+) = dihydroxyacetone phosphate + NADPH + H(+) [RHEA:11096]

Pathway: glycerophospholipid metabolism (membrane lipid metabolism) in Providencia alcalifaciens DSM 30120.
